MapMan bin: Phytohormone action > gibberellin
Species: Dioscorea dumetorum
Database: MapMan bin assignment (PLAZA 5.0)
Identifier: 11.6
Parent bin: Phytohormone action
Child terms with annotated genes: Phytohormone action > gibberellin > biosynthesis (17); Phytohormone action > gibberellin > perception and signal transduction (12); Phytohormone action > gibberellin > modification and degradation (11)

Phytohormone action > gibberellin > biosynthesis (17):
DDU293G0007, DDU879G0089, DDU102G0002, DDU445G0128, DDU556G0522, DDU613G0122, DDU707G0017, DDU002G0286, DDU124G0031, DDU180G0003, DDU377G0023, DDU613G0792, DDU801G0303, DDU681G0108, DDU517G0013, DDU521G0363, DDU252G0044

Phytohormone action > gibberellin > perception and signal transduction (12):
DDU775G0235 DDU613G0671 DDU479G0005 DDU431G0007 DDU272G0572 DDU272G0397 DDU556G0630 DDU256G0463 DDU521G0387 DDU524G0254 DDU124G0020 DDU801G0009

Phytohormone action > gibberellin > modification and degradation (11):
DDU002G0508 DDU256G0231 DDU256G0622 DDU272G0203 DDU272G0336 DDU314G0475 DDU336G0027 DDU479G0084 DDU526G0151 DDU874G0030 DDU879G0080
